Dimethylallyl diphosphate biosynthesis in Phyllobacterium myrsinacearum

Class: Isoprenoid biosynthesis. Proteins placed by automatic annotation (unreviewed entries).

Sub-pathway: dimethylallyl diphosphate from (2E)-4-hydroxy-3-methylbutenyl diphosphate
Step 1 of 1: 4-hydroxy-3-methylbut-2-enyl diphosphate reductase (EC 1.17.7.4). Genes: ispH (C5750_22625, A0A2S9JBF7)
  isopentenyl diphosphate + 2 oxidized [2Fe-2S]-[ferredoxin] + H2O = (2E)-4-hydroxy-3-methylbut-2-enyl diphosphate + 2 reduced [2Fe-2S]-[ferredoxin] + 2 H(+) [RHEA:24488]
  dimethylallyl diphosphate + 2 oxidized [2Fe-2S]-[ferredoxin] + H2O = (2E)-4-hydroxy-3-methylbut-2-enyl diphosphate + 2 reduced [2Fe-2S]-[ferredoxin] + 2 H(+) [RHEA:24825]
Step 1 of 1: 4-hydroxy-3-methylbut-2-enyl diphosphate reductase (EC 1.17.7.4). Genes: ispH (FHW16_000565, A0A839EAG4)
  dimethylallyl diphosphate + 2 oxidized [2Fe-2S]-[ferredoxin] + H2O = (2E)-4-hydroxy-3-methylbut-2-enyl diphosphate + 2 reduced [2Fe-2S]-[ferredoxin] + 2 H(+) [RHEA:24825]
  isopentenyl diphosphate + 2 oxidized [2Fe-2S]-[ferredoxin] + H2O = (2E)-4-hydroxy-3-methylbut-2-enyl diphosphate + 2 reduced [2Fe-2S]-[ferredoxin] + 2 H(+) [RHEA:24488]
